One subsystem of KBase model GCF_000230735.2, a genome-scale metabolic model of Natrinema pellirubrum DSM 15624: 8 reactions and 7 genes.
The model file names no subsystems; reactions are grouped by the subsystem or pathway that their identifiers have in BiGG, VMH, KEGG or MetaCyc, so a group may be only a fragment of its pathway.

- H2O + Acetyl-CoA + 3-Methyl-2-oxobutanoate -> CoA + H+ + 2-Isopropylmalate in the cytosol. acetyl-CoA:3-methyl-2-oxobutanoate C-acetyltransferase (thioester-hydrolysing, carboxymethyl-forming) (EC 2.3.3.13, 4.1.3.12), encoded by NATPE_RS09540 and NATPE_RS04785. KEGG R01213.
- 2-Isopropylmalate <-> H2O + 2-Isopropylmaleate in the cytosol. 2-Isopropylmalate hydro-lyase (EC 4.2.1.33), encoded by leuD or leuC or (leuD and leuC). KEGG R03968.
- 3-Isopropylmalate <-> H2O + 2-Isopropylmaleate in the cytosol. 3-Isopropylmalate hydro-lyase (EC 4.2.1.33), encoded by leuD or leuC or (leuD and leuC). KEGG R04001.
- 2-Aceto-2-hydroxybutanoate <-> (R)-3-Hydroxy-3-methyl-2-oxopentanoate in the cytosol. (S)-2-Aceto-2-hydroxybutanoate:NADP+ oxidoreductase (isomerizing) (EC 1.1.1.86, 5.4.99.3), encoded by ilvC. KEGG R05069.
- NADP + 2,3-Dihydroxy-3-methylvalerate <-> NADPH + H+ + (R)-3-Hydroxy-3-methyl-2-oxopentanoate in the cytosol. (R)-2,3-Dihydroxy-3-methylpentanoate:NADP+ oxidoreductase (isomerizing) (EC 1.1.1.86), encoded by ilvC. KEGG R05068.
- NAD + 3-Isopropylmalate <-> NADH + H+ + 2-isopropyl-3-oxosuccinate in the cytosol. 3-Isopropylmalate:NAD+ oxidoreductase (EC 1.1.1.85), encoded by leuB. KEGG R04426.
- 2,3-Dihydroxy-3-methylvalerate -> H2O + 3MOP in the cytosol. (R)-2,3-Dihydroxy-3-methylpentanoate hydro-lyase (EC 4.2.1.9), encoded by ilvD and ilvD. KEGG R05070.
- NADP + 2,3-Dihydroxy-isovalerate <-> NADPH + H+ + 2-Oxo-3-hydroxyisovalerate in the cytosol. (R)-2,3-Dihydroxy-3-methylbutanoate:NADP+ oxidoreductase (isomerizing) (EC 1.1.1.86), encoded by ilvC. KEGG R04440.

Genes: NATPE_RS09540, NATPE_RS04785, ilvC, leuD, leuC, leuB, ilvD

Subsystem: Valine, leucine and isoleucine biosynthesis